Xylene degradation - Rathayibacter iranicus
KEGG pathway ria00622
Organism: Rathayibacter iranicus (Prokaryotes > Bacteria > Actinomycetota > Rathayibacter)
Derived from the reference map by orthology, which does not show that the pathway is active here.
Class: Metabolism > Xenobiotics biodegradation and metabolism

## Reactions
- 4-Hydroxy-2-oxopentanoate => Pyruvate + Acetaldehyde. Acetaldehyde + Pyruvate <=> 4-Hydroxy-2-oxopentanoate (R00750, EC 4.1.3.39). Catalysed by 4-hydroxy 2-oxovalerate aldolase: C7V51_06525.
- 4-Methylcatechol => 2-Hydroxy-5-methyl-cis,cis-muconic semialdehyde. 4-Methylcatechol + Oxygen <=> 2-Hydroxy-5-methyl-cis,cis-muconic semialdehyde (R05295, EC 1.13.11.2). Catalysed by catechol 2,3-dioxygenase: C7V51_13410.
- 2-Hydroxy-5-methyl-cis,cis-muconate <=> 2-Oxo-5-methyl-cis-muconate (R05389, EC 5.3.2.6). Catalysed by 4-oxalocrotonate tautomerase: C7V51_06540.
- 2,3-Dihydroxytoluene => 2-Hydroxy-6-keto-2,4-heptadienoate. 2,3-Dihydroxytoluene + Oxygen <=> 2-Hydroxy-6-keto-2,4-heptadienoate (R04089, EC 1.13.11.2). Catalysed by catechol 2,3-dioxygenase: C7V51_13410.
